Galactose metabolism - Kocuria sp. KD4
KEGG pathway kod00052
Organism: Kocuria sp. KD4 (Prokaryotes > Bacteria > Actinomycetota > Kocuria)
Derived from the reference map by orthology, which does not show that the pathway is active here.
Class: Metabolism > Carbohydrate metabolism

[UDP-Gal biosynthesis, Gal => UDP-Gal (module M00554, complete in this genome)]
1. alpha-D-Galactose => alpha-D-Galactose 1-phosphate. ATP + alpha-D-Galactose <=> ADP + alpha-D-Galactose 1-phosphate (R01092, EC 2.7.1.6). Catalysed by galactokinase: HBK84_08785, galK (HBK84_11635).
2. alpha-D-Galactose 1-phosphate <=> UDP-alpha-D-galactose. UDP-glucose + alpha-D-Galactose 1-phosphate <=> D-Glucose 1-phosphate + UDP-alpha-D-galactose (R00955, EC 2.7.7.12). Catalysed by UDPglucose--hexose-1-phosphate uridylyltransferase: galT (HBK84_11640).

[UDP-Galf biosynthesis, UDP-Glc => UDP-Galf (module M01004, complete in this genome)]
1. UDP-glucose <=> UDP-alpha-D-galactose (R00291, EC 5.1.3.2). Catalysed by UDP-glucose 4-epimerase: galE (HBK84_04390).
2. UDP-alpha-D-galactose <=> UDP-alpha-D-galactofuranose (R00505, EC 5.4.99.9). Catalysed by UDP-galactopyranose mutase: glf (HBK84_04745).

[Further reactions]
- D-Tagatose 6-phosphate <=> D-Tagatose 1,6-bisphosphate. D-Tagatose 6-phosphate + ATP <=> D-Tagatose 1,6-bisphosphate + ADP (R03236, EC 2.7.1.11). Catalysed by ATP-dependent phosphofructokinase / diphosphate-dependent phosphofructokinase: HBK84_03155.
- Lactose => alpha-D-Glucose + D-Galactose. Lactose + H2O <=> alpha-D-Glucose + D-Galactose (R01678, EC 3.2.1.23). Catalysed by beta-galactosidase: HBK84_11675.
- Galactan => D-Galactose. Galactan + H2O <=> D-Galactose + Galactan (R01105, EC 3.2.1.23). Catalysed by beta-galactosidase: HBK84_11675.
- alpha-D-Galactosyl-(1->3)-1D-myo-inositol <=> D-Galactose + myo-Inositol. alpha-D-Galactosyl-(1->3)-1D-myo-inositol + H2O <=> myo-Inositol + D-Galactose (R01194, EC 3.2.1.22). Catalysed by alpha-galactosidase: HBK84_11650.
- Raffinose => Sucrose. Raffinose + H2O <=> D-Galactose + Sucrose (R01103, EC 3.2.1.22). Catalysed by alpha-galactosidase: HBK84_11650.
- Sucrose => D-Glucose + D-Fructose. Sucrose + H2O <=> D-Fructose + D-Glucose (R00801, EC 3.2.1.20). Catalysed by alpha-glucosidase: HBK84_00895.
- Melibiose => D-Galactose + D-Glucose. Melibiose + H2O <=> D-Galactose + D-Glucose (R01101, EC 3.2.1.22). Catalysed by alpha-galactosidase: HBK84_11650.
- Stachyose => D-Galactose + Raffinose. Stachyose + H2O <=> Raffinose + D-Galactose (R03634, EC 3.2.1.22). Catalysed by alpha-galactosidase: HBK84_11650.
- D-Gal alpha 1->6D-Gal alpha 1->6D-Glucose => Melibiose + D-Galactose. D-Gal alpha 1->6D-Gal alpha 1->6D-Glucose + H2O <=> D-Galactose + Melibiose (R05549, EC 3.2.1.22). Catalysed by alpha-galactosidase: HBK84_11650.
- D-Glucose 1-phosphate <=> UDP-glucose. UTP + D-Glucose 1-phosphate <=> Diphosphate + UDP-glucose (R00289, EC 2.7.7.9). Catalysed by UTP--glucose-1-phosphate uridylyltransferase: galU (HBK84_03735).
- D-Glucose 1-phosphate <=> alpha-D-Glucose 6-phosphate (R00959, EC 5.4.2.2). Catalysed by phosphoglucomutase: HBK84_10445.
- 3-beta-D-Galactosyl-sn-glycerol <=> Glycerol + D-Galactose. 3-beta-D-Galactosyl-sn-glycerol + H2O <=> D-Galactose + Glycerol (R01104, EC 3.2.1.22). Catalysed by alpha-galactosidase: HBK84_11650.
- Epimelibiose <=> D-Mannose + D-Galactose. Epimelibiose + H2O <=> D-Mannose + D-Galactose (R01329, EC 3.2.1.22). Catalysed by alpha-galactosidase: HBK84_11650.
- Melibiitol <=> D-Sorbitol + D-Galactose. Melibiitol + H2O <=> D-Sorbitol + D-Galactose (R02926, EC 3.2.1.22). Catalysed by alpha-galactosidase: HBK84_11650.

[Modules complete in this genome]
- UDP-Gal biosynthesis, Gal => UDP-Gal (M00554)
- UDP-Galf biosynthesis, UDP-Glc => UDP-Galf (M01004)
